D-Amino acid metabolism - Comamonas sediminis
KEGG pathway csen00470
Organism: Comamonas sediminis (Prokaryotes > Bacteria > Betaproteobacteria > Comamonas)
The steps and any description are KEGG's general ones. This genome's genes are matched to them by orthology.
Class: Metabolism > Metabolism of other amino acids

Reactions
- 2,5-Dioxopentanoate => 2-Oxoglutarate. 2,5-Dioxopentanoate + NADP+ + H2O <=> 2-Oxoglutarate + NADPH + H+ (R00264, EC 1.2.1.26). Catalysed by 2,5-dioxopentanoate dehydrogenase: ACQYWY_00500.
- D-Arginine => 5-Guanidino-2-oxopentanoate. D-Arginine + Acceptor + H2O <=> 5-Guanidino-2-oxopentanoate + Ammonia + Reduced acceptor (R11018, EC 1.4.99.6). Catalysed by D-arginine dehydrogenase: ACQYWY_17415.
- L-Alanine <=> D-Alanine (R00401, EC 5.1.1.1). Catalysed by alanine racemase: alr (ACQYWY_14895).
- D-Alanine => D-Alanyl-D-alanine. ATP + 2 D-Alanine <=> ADP + Orthophosphate + D-Alanyl-D-alanine (R01150, EC 6.3.2.4). Catalysed by D-alanine-D-alanine ligase: ACQYWY_11910.
- L-Aspartate <=> D-Aspartate (R00491, EC 5.1.1.13). Catalysed by aspartate racemase: ACQYWY_15745.
- D-Glutamine => D-Glutamate. D-Glutamine + H2O <=> D-Glutamate + Ammonia (R01579, EC 3.5.1.38). Catalysed by glutamin-(asparagin-)ase: ACQYWY_18905.
- D-Glutamate => UDP-N-acetylmuramoyl-L-alanyl-D-glutamate. ATP + UDP-N-acetylmuramoyl-L-alanine + D-Glutamate <=> ADP + Orthophosphate + UDP-N-acetylmuramoyl-L-alanyl-D-glutamate (R02783, EC 6.3.2.9). Catalysed by UDP-N-acetylmuramoylalanine--D-glutamate ligase: murD (ACQYWY_11930).
- L-Glutamate <=> D-Glutamate (R00260, EC 5.1.1.3). Catalysed by glutamate racemase: murI (ACQYWY_22115).
- D-Phenylalanine => Phenylpyruvate. D-Phenylalanine + H2O + Quinone <=> Phenylpyruvate + Ammonia + Hydroquinone (R01374, EC 1.4.5.1). Catalysed by D-amino-acid dehydrogenase: ACQYWY_05885, ACQYWY_09240, ACQYWY_15220, ACQYWY_15755.
- LL-2,6-Diaminoheptanedioate <=> meso-2,6-Diaminoheptanedioate (R02735, EC 5.1.1.7). Catalysed by diaminopimelate epimerase: dapF (ACQYWY_12080).
- meso-2,6-Diaminoheptanedioate => L-Lysine. meso-2,6-Diaminoheptanedioate <=> L-Lysine + CO2 (R00451, EC 4.1.1.20). Catalysed by diaminopimelate decarboxylase: lysA (ACQYWY_20810).
